Oxidative phosphorylation in Spiribacter curvatus

Class: Energy metabolism. Proteins placed by automatic annotation (unreviewed entries).

Member: cytochrome-c oxidase (EC 7.1.1.9). Genes: SPICUR_01585 (U5T244)
  4 Fe(II)-[cytochrome c] + O2 + 8 H(+)(in) = 4 Fe(III)-[cytochrome c] + 2 H2O + 4 H(+)(out) [RHEA:11436]
Other members. Genes: SPICUR_08590 (U5T5V1)
